Protoporphyrin-IX biosynthesis in Aliikangiella marina

Class: Porphyrin-containing compound metabolism. Proteins placed by automatic annotation (unreviewed entries).

Sub-pathway: 5-aminolevulinate from L-glutamyl-tRNA(Glu)
Step 1 of 2: glutamyl-tRNA reductase (EC 1.2.1.70). Genes: hemA (FLL45_00480, A0A545TGY9)
  (S)-4-amino-5-oxopentanoate + tRNA(Glu) + NADP(+) = L-glutamyl-tRNA(Glu) + NADPH + H(+) [RHEA:12344]
Step 2 of 2: glutamate-1-semialdehyde 2,1-aminomutase (EC 5.4.3.8). Genes: hemL (FLL45_14755, A0A545TA86)
  (S)-4-amino-5-oxopentanoate = 5-aminolevulinate [RHEA:14265]

Sub-pathway: coproporphyrinogen-III from 5-aminolevulinate
Step 1 of 4: porphobilinogen synthase (EC 4.2.1.24). Genes: hemB (FLL45_18380, A0A545T4N2)
  2 5-aminolevulinate = porphobilinogen + 2 H2O + H(+) [RHEA:24064]
Step 2 of 4: hydroxymethylbilane synthase (EC 2.5.1.61). Genes: hemC (FLL45_18145, A0A545T4N4)
  4 porphobilinogen + H2O = hydroxymethylbilane + 4 NH4(+) [RHEA:13185]
Step 3 of 4: uroporphyrinogen-III synthase (EC 4.2.1.75). Genes: FLL45_18140 (A0A545T4J0)
  hydroxymethylbilane = uroporphyrinogen III + H2O [RHEA:18965]
Step 4 of 4: uroporphyrinogen decarboxylase (EC 4.1.1.37). Genes: hemE (FLL45_06610, A0A545TBN5)
  uroporphyrinogen III + 4 H(+) = coproporphyrinogen III + 4 CO2 [RHEA:19865]

Sub-pathway: protoporphyrinogen-IX from coproporphyrinogen-III (AdoMet route)
Step 1 of 1: coproporphyrinogen dehydrogenase (EC 1.3.98.3). Genes: hemN (FLL45_21205, A0A545T384)
  coproporphyrinogen III + 2 S-adenosyl-L-methionine = protoporphyrinogen IX + 2 5'-deoxyadenosine + 2 L-methionine + 2 CO2 [RHEA:15425]

Sub-pathway: protoporphyrinogen-IX from coproporphyrinogen-III (O2 route)
Step 1 of 1: coproporphyrinogen oxidase (EC 1.3.3.3). Genes: hemF (FLL45_18375, A0A545T4Q1)
  coproporphyrinogen III + O2 + 2 H(+) = protoporphyrinogen IX + 2 CO2 + 2 H2O [RHEA:18257]

Sub-pathway: protoporphyrin-IX from protoporphyrinogen-IX
Step 1 of 1. Genes: FLL45_14775 (A0A545TA79)
  protoporphyrinogen IX + 3 A = protoporphyrin IX + 3 AH2 [RHEA:62000]
